AGORA2 Fusobacterium nucleatum subsp vincentii 3 1 36A2: Lipopolysaccharide biosynthesis
Organism: Fusobacterium nucleatum subsp vincentii 3 1 36A2
30 reactions and 18 genes.

reaction | equation | compartment | EC | gene rule | PMID
3-deoxy-D-manno-octulosonic-acid 8-phosphate synthease, reversible | D-Arabinose 5-phosphate + H2O + Phosphoenolpyruvate <-> 3-Deoxy-D-manno-octulosonate 8-phosphate + phosphate | cytosol | 2.5.1.55 | 68766.4.peg.1333 | -
3-deoxy-manno-octulosonate-8-phosphatase | H2O + 3-Deoxy-D-manno-octulosonate 8-phosphate -> 3-Deoxy-D-manno-2-octulosonate + phosphate | cytosol | 3.1.3.45 | 68766.4.peg.484 | -
3-deoxy-manno-octulosonate cytidylyltransferase | CTP + 3-Deoxy-D-manno-2-octulosonate -> CMP-3-deoxy-D-manno-octulosonate + Diphosphate | cytosol | 2.7.7.38 | 68766.4.peg.927 | -
3-deoxy-D-manno-octulosonic acid transferase | CMP-3-deoxy-D-manno-octulosonate + KDO-lipid IV(A) <-> CMP + H+ + KDO(2)-lipid IV(A) | cytosol | 2.4.99.13 | - | -
Endotoxin Synthesis (lauroyl transferase) | Dodecanoyl-ACP (n-C12:0ACP) + KDO(2)-lipid IV(A) -> acyl carrier protein + KDO(2)-lipid IV(A) with laurate | cytosol | 2.3.1.- | 68766.4.peg.1120 | -
Endotoxin Synthesis (myristoyl transferase) | KDO(2)-lipid IV(A) with laurate + Myristoyl-ACP (n-C14:0ACP) -> acyl carrier protein + KDO(2)-lipid (A) | cytosol | 2.3.1.- | - | -
heptosyltransferase I (LPS core synthesis) | ADP-L-glycero-D-manno-heptose + KDO(2)-lipid (A) -> ADP + H+ + heptosyl-kdo2-lipidA | cytosol | 2.4.1.- | - | -
heptosyltransferase II (LPS core synthesis) | ADP-L-glycero-D-manno-heptose + heptosyl-kdo2-lipidA -> ADP + H+ + heptosyl-heptosyl-kdo2-lipidA | cytosol | 2.4.1.- | 68766.4.peg.727 or 68766.4.peg.726 or 68766.4.peg.729 | -
LPS heptose kinase I (LPS core synthesis) | ATP + heptosyl-heptosyl-kdo2-lipidA -> ADP + H+ + phospho-heptosyl-heptosyl-kdo2-lipidA | cytosol | 2.7.1.166 | - | -
heptosyltransferase III (LPS core synthesis) | ADP-L-glycero-D-manno-heptose + phospho-heptosyl-heptosyl-kdo2-lipidA -> ADP + H+ + heptosyl-phospho-heptosyl-heptosyl-kdo2-lipidA | cytosol | 2.4.1.- | - | -
LPS heptose kinase II (LPS core synthesis) | ATP + heptosyl-phospho-heptosyl-heptosyl-kdo2-lipidA -> ADP + H+ + phospho-heptosyl-phospho-heptosyl-heptosyl-kdo2-lipidA | cytosol | 2.7.1.167 | 68766.4.peg.1347 or 68766.4.peg.728 | -
3-deoxy-D-manno-octulosonic acid transferase III (LPS core biosynthesis) | CMP-3-deoxy-D-manno-octulosonate + phospho-heptosyl-phospho-heptosyl-heptosyl-kdo2-lipidA -> CMP + H+ + kdo-phospho-heptosyl-phospho-heptosyl-heptosyl-kdo2-lipidA | cytosol | 2.4.99.12 | - | -
rhamnosyltransferase I (LPS core biosynthesis) | dTDP-L-rhamnose + kdo-phospho-heptosyl-phospho-heptosyl-heptosyl-kdo2-lipidA -> dTDP + H+ + inner core oligosaccharide lipid A (E coli) | cytosol | 2.4.1.- | - | -
glucosyltransferase I (LPS core synthesis) | inner core oligosaccharide lipid A (E coli) + UDPglucose -> glucosyl-inner core oligosaccharide lipid A + H+ + UDP | cytosol | 2.4.1.- | - | -
galactosyltransferase I (LPS core synthesis) | glucosyl-inner core oligosaccharide lipid A + UDPglucose -> galactosyl-glucosyl-inner core oligosaccharide lipid A + H+ + UDP | cytosol | 2.4.1.- | - | -
glucosyltransferase II (LPS core synthesis) | galactosyl-glucosyl-inner core oligosaccharide lipid A + UDPglucose -> glucosyl-galactosyl-glucosyl-inner core oligosaccharide lipid A + H+ + UDP | cytosol | 2.4.1.- | - | -
glucosyltransferase III (LPS core synthesis) | glucosyl-galactosyl-glucosyl-inner core oligosaccharide lipid A + UDPglucose -> glucosyl-glucosyl-galactosyl-glucosyl-inner core oligosaccharide lipid A + H+ + UDP | cytosol | 2.4.1.- | - | -
heptosyltransferase IV (LPS core synthesis) | ADP-L-glycero-D-manno-heptose + glucosyl-glucosyl-galactosyl-glucosyl-inner core oligosaccharide lipid A -> ADP + core oligosaccharide lipid A + H+ | cytosol | 2.4.1.56 | - | -
3-deoxy-D-manno-octulosonic acid transferase | CMP-3-deoxy-D-manno-octulosonate + 2,3,23-Tetrakis(beta-hydroxymyristoyl)-D-glucosaminyl-1,6-beta-D-glucosamine 1,4-bisphosphate -> CMP + H+ + KDO-lipid IV(A) | cytosol | 2.4.99.12 | - | -
sedoheptulose 7-phosphate isomerase (reversible) | Sedoheptulose 7-phosphate <-> D-Glycero-D-manno-heptose 7-phosphate | cytosol | 5.3.1.- | 68766.4.peg.691 | -
D-glycero-D-manno-heptose 7-phosphate kinase | ATP + D-Glycero-D-manno-heptose 7-phosphate -> ADP + D-Glycero-D-manno-heptose 1,7-bisphosphate + H+ | cytosol | 2.7.1.167, 2.7.7.70 | 68766.4.peg.1041 or 68766.4.peg.130 | -
D-glycero-D-manno-heptose 1,7-bisphosphate phosphatase | D-Glycero-D-manno-heptose 1,7-bisphosphate + H2O -> D-Glycero-D-manno-heptose 1-phosphate + phosphate | cytosol | 3.1.3.82, 3.1.3.83 | - | -
D-glycero-D-manno-hepose 1-phosphate adenyltransferase | ATP + D-Glycero-D-manno-heptose 1-phosphate + H+ -> ADP-D-glycero-D-manno-heptose + Diphosphate | cytosol | 2.7.1.167, 2.7.7.70 | 68766.4.peg.1041 or 68766.4.peg.130 | -
ADP-D-glycero-D-manno-heptose epimerase | ADP-D-glycero-D-manno-heptose -> ADP-L-glycero-D-manno-heptose | cytosol | 5.1.3.20 | 68766.4.peg.1966 | -
dTDP-4-dehydrorhamnose reductase, reversible | dTDP-4-dehydro-6-deoxy-L-mannose(2-) + H+ + NADPH <-> dTDP-L-rhamnose + NADP+ | cytosol | 1.1.1.133 | 68766.4.peg.1963 | -
UDP-3-O-acetylglucosamine deacetylase | H2O + UDP-3-O-(3-hydroxytetradecanoyl)-N-acetylglucosamine -> Acetate + UDP-3-O-(3-hydroxytetradecanoyl)-D-glucosamine | cytosol | 3.5.1.108 | 68766.4.peg.761 | -
UDP-3-O-(3-hydroxymyristoyl)glucosamine acyltransferase | (R)-3-Hydroxytetradecanoyl-[acyl-carrier protein] + UDP-3-O-(3-hydroxytetradecanoyl)-D-glucosamine -> acyl carrier protein + H+ + UDP-2,3-bis(3-hydroxytetradecanoyl)glucosamine | cytosol | 2.3.1.191 | 68766.4.peg.194 | -
Lipid A disaccaride synthase | 2,3-Bis(3-hydroxytetradecanoyl)-beta-D-glucosaminyl 1-phosphate + UDP-2,3-bis(3-hydroxytetradecanoyl)glucosamine -> H+ + Lipid A Disaccharide + UDP | cytosol | 2.4.1.182 | 68766.4.peg.765 | -
Tetraacyldisaccharide 4kinase | ATP + Lipid A Disaccharide -> ADP + H+ + 2,3,23-Tetrakis(beta-hydroxymyristoyl)-D-glucosaminyl-1,6-beta-D-glucosamine 1,4-bisphosphate | cytosol | 2.7.1.130 | 68766.4.peg.1220 | -
UDP-sugar hydrolase | H2O + UDP-2,3-bis(3-hydroxytetradecanoyl)glucosamine -> 2 H+ + 2,3-Bis(3-hydroxytetradecanoyl)-beta-D-glucosaminyl 1-phosphate + UMP | cytosol | 3.6.1.45 | - | -